Reactions with no subsystem in Anaeroglobus geminatus F0357
Subsystem of AGORA2 Anaeroglobus geminatus F0357, a genome-scale metabolic model of Anaeroglobus geminatus F0357, version 2.01. It holds 4 reactions and 1 gene.

- ADP [cytosol] + 4 H+ [periplasm] + phosphate [cytosol] → ATP [cytosol] + H2O [cytosol] + 3 H+ [cytosol]. ATP synthase (four protons for one ATP), periplasmatic, no gene assigned.
- 5 H+ + 3 NADH + Nitrite → 2 H2O + 3 NAD+ + Ammonium in the cytosol. nitrite Reductase (NADH) (EC 1.7.1.15), encoded by HMPREF0080_RS06375 and unknown genes. MetaNetX MNXR83471.
- 5 H+ + 3 NADPH + Nitrite → 2 H2O + 3 NADP+ + Ammonium in the cytosol. Nitrite reductase (NADP) (EC 1.7.1.4), encoded by HMPREF0080_RS06375. MetaNetX MNXR83472.
- 0.0030965 10-Formyltetrahydrofolate + 0.0030965 2-Demethylmenaquinone 8 + 0.0030965 5-Methyltetrahydrofolate + 0.0030965 acyl carrier protein + 0.025011 Peptidoglycan polymer (n subunits) + 0.0030965 Adenosylcobalamin + 0.42793 L-alanine + 0.0030965 S-Adenosyl-L-methionine + 0.2467 L-arginine + 0.20083 L-asparagine + 0.20083 L-aspartate + 40.1102 ATP + 0.0030965 calcium(2+) + 0.0030965 Chloride + 0.010648 cardiolipin (tetraoctadecanoyl, n-C18:0) + 0.010648 cardiolipin (14-methyl-hexadecanoyl, anteiso-C17) + 0.010648 cardiolipin (15-methyl-hexadecanoyl, iso-C17) + 0.0030965 CoA + 0.0030965 Co2+ + 0.025011 core oligosaccharide lipid A + 0.084104 CTP + 0.0030965 Cu2+ + 0.076147 L-cysteine + 0.016309 dATP + 0.015732 dCTP + 0.015732 dGTP + DNA replication + 0.02504 dTDP-L-rhamnose + 0.016309 dTTP + 0.0030965 FAD + 0.0030965 Fe2+ + 0.0030965 Fe3+ + 0.21909 L-glutamine + 0.21909 L-glutamate + 0.50987 Glycine + 0.0030965 Reduced glutathione + 0.13541 GTP + 35.5403 H2O + 0.079264 L-histidine + 0.2418 L-isoleucine + 0.0030965 potassium + 0.02504 KDO(2)-lipid IV(A) with laurate + 0.37539 L-leucine + 0.28544 L-lysine + 0.1278 L-methionine + 0.0030965 magnesium + 0.0030965 Mn2+ + 0.0030965 Menaquinone 8 + 0.0030965 NAD+ + 0.0030965 NADP+ + 0.010648 phosphatidylethanolamine (dioctadecanoyl, n-C18:0) + 0.010648 Phosphatidylethanolamine (14-methyl-hexadecanoyl, anteiso-C17) + 0.010648 Phosphatidylethanolamine (15-methyl-hexadecanoyl, iso-C17) + 0.010648 Phosphatidylglycerol (dioctadecanoyl, n-C18:0) + 0.010648 Phosphatidylglycerol (14-methyl-hexadecanoyl, anteiso-C17) + 0.010648 Phosphatidylglycerol (15-methyl-hexadecanoyl, iso-C17) + 0.15452 L-phenylalanine + 0.0030965 Protoheme + 0.18435 L-proline + Protein biosynthesis + 0.0030965 Putrescine + 0.0030965 Pyridoxal 5-phosphate + 0.0030965 Ubiquinone-8 + 0.0030965 Riboflavin + RNA transcription + 0.17946 L-serine + 0.0030965 Siroheme + 0.0030965 sulfate + 0.0030965 Spermidine + 0.0030965 5,6,7,8-Tetrahydrofolate + 0.0030965 Thiamine diphosphate + 0.21107 L-threonine + 0.047202 L-tryptophan + 0.12068 L-tyrosine + 0.025011 Undecaprenyl diphosphate + 0.090832 UTP + 0.35223 L-valine + 0.0030965 Zinc → 0.025011 Peptidoglycan polymer (n-1 subunits) + 40 ADP + 0.0030965 apoprotein + Produced biomass + 0.0030965 Cobinamide + 0.0030965 5,6-Dimethylbenzimidazole + 40 H+ + 39.9969 phosphate + 0.4846 Diphosphate in the cytosol. bio1, no gene assigned.